One subsystem of AGORA2 Klebsiella michiganensis FDAARGOS 66, a genome-scale metabolic model of Klebsiella michiganensis FDAARGOS 66, version 2.01: 4 reactions and 2 genes.
Reactions are grouped by the subsystem they have in other AGORA2 strains.

reaction | equation | compartment | EC | gene rule | PMID
salicylate,NADH:oxygen oxidoreductase | 4-Hydroxymethylsalicylate + 2 H+ + NADH + O2 => 4-Hydroxymethylcatechol + CO2 + H2O + NAD+ | cytoplasm | 1.14.13.1 | Klebsiella_michiganensis_FDAARGOS_66__.RAST.CDS.4152 | -
salicylate,NADH:oxygen oxidoreductase | 2 H+ + m-Cresotic acid + NADH + O2 => 4-Methylcatechol + CO2 + H2O + NAD+ | cytoplasm | 1.14.13.1 | Klebsiella_michiganensis_FDAARGOS_66__.RAST.CDS.4152 | -
Acetyl-CoA:acetoacetyl-CoA transferase, alpha subunit (EC 2.8.3.8) | Naphthyl-2-methyl-succinic acid + Succinyl-CoA <=> Naphthyl-2-methyl-succinyl-CoA + Succinate | cytoplasm | 2.8.3.- | Klebsiella_michiganensis_FDAARGOS_66__.RAST.CDS.960 and unknown gene | -
salicylate,NADH:oxygen oxidoreductase | 3-Methylsalicylate + 2 H+ + NADH + O2 => 3-Methylcatechol + CO2 + H2O + NAD+ | cytoplasm | 1.14.13.1 | Klebsiella_michiganensis_FDAARGOS_66__.RAST.CDS.4152 | -

Subsystem: Naphthalene degradation